Clusters of the STRING functional association network
Organism: Kosakonia radicincitans
Each line gives the genes, then the name.

APG20956.1, APG17066.1, APG17067.1, APG17068.1, APG17069.1, APG17104.1, APG17105.1, APG17106.1, APG17107.1, APG17108.1, gsiA, gsiB, gsiC, gsiD, APG17509.1, APG18148.1, APG18198.1, APG18255.1, sapA, sapB, sapC, sapD, sapF, oppF, oppD, oppC, oppB, oppA, dppD-2, APG19106.1, APG19107.1, APG19108.1, APG19109.1, A3780_20470, APG19821.1, APG19822.1, APG21086.1, dppF, dppD-3, dppC, dppB, APG20446.1, APG20562.1, APG20563.1, APG20564.1, APG20565.1, APG20566.1 -> Peptide transmembrane transporter activity, and Peptide transport
APG20956.1, APG17066.1, APG17067.1, APG17068.1, APG17069.1, gsiA, gsiB, gsiC, gsiD, APG17509.1, APG18255.1, oppF, oppD, oppC, oppB, oppA, dppD-2, APG19106.1, APG19107.1, APG19108.1, APG19109.1, A3780_20470, APG19821.1, APG19822.1, APG21086.1, APG20562.1, APG20563.1, APG20564.1, APG20565.1, APG20566.1 -> Peptide transmembrane transporter activity, and Peptide transport
APG20956.1, APG17066.1, APG17067.1, APG17068.1, APG17069.1, gsiA, gsiB, gsiC, gsiD, dppD-2, APG19106.1, APG19107.1, APG19108.1, APG19109.1, A3780_20470, APG19821.1, APG19822.1, APG21086.1, APG20562.1, APG20563.1, APG20564.1, APG20565.1, APG20566.1 -> Peptide transmembrane transporter activity, and Oligopeptide/dipeptide transporter, C-terminal region
APG20956.1, APG17066.1, APG17067.1, APG17068.1, APG17069.1, gsiA, gsiB, gsiC, gsiD, A3780_20470, APG19821.1, APG19822.1, APG21086.1, APG20562.1, APG20563.1, APG20564.1, APG20565.1, APG20566.1 -> Peptide transmembrane transporter activity, and Oligopeptide/dipeptide transporter, C-terminal region
gsiA, gsiB, gsiC, gsiD, A3780_20470, APG19821.1, APG19822.1, APG21086.1, APG20562.1, APG20563.1, APG20564.1, APG20565.1, APG20566.1 -> Mixed, incl. Oligopeptide transmembrane transporter activity, and Oligopeptide/dipeptide transporter, C-terminal region
APG20562.1, APG20563.1, APG20564.1, APG20565.1, APG20566.1 -> Mixed, incl. Oligopeptide/dipeptide transporter, C-terminal region, and N-terminal TM domain of oligopeptide transport permease C
rnhB, rnhA, topA, sbcB, ssb, APG20891.1 -> RNA-DNA hybrid ribonuclease activity, and Single-strand binding protein family
APG20956.1, APG17066.1, APG17067.1, APG17068.1, APG17069.1 -> Mixed, incl. Oligopeptide/dipeptide transporter, C-terminal region, and N-terminal TM domain of oligopeptide transport permease C
dppD-2, APG19106.1, APG19107.1, APG19108.1, APG19109.1 -> Mixed, incl. Oligopeptide/dipeptide transporter, C-terminal region, and N-terminal TM domain of oligopeptide transport permease C
oppF, oppD, oppC, oppB, oppA -> beta-Lactam resistance
APG17104.1, APG17105.1, APG17106.1, APG17107.1, APG17108.1, APG18148.1, APG18198.1, sapA, sapB, sapC, sapD, sapF, dppF, dppD-3, dppC, dppB, APG20446.1 -> Mixed, incl. Dipeptide transmembrane transporter activity, and Bacterial extracellular solute-binding proteins, family 5 Middle
APG18148.1, APG18198.1, sapA, sapB, sapC, sapD, sapF, dppF, dppD-3, dppC, dppB, APG20446.1 -> Peptide transmembrane transporter activity, and Putrescine transmembrane transporter activity
dppF, dppD-3, dppC, dppB, APG20446.1 -> Dipeptide transmembrane transporter activity, and Oligopeptide/dipeptide transporter, C-terminal region
sapA, sapB, sapC, sapD, sapF -> Putrescine transmembrane transporter activity, and Cationic antimicrobial peptide (CAMP) resistance
APG17104.1, APG17105.1, APG17106.1, APG17107.1, APG17108.1 -> Dipeptide transmembrane transporter activity, and Mtb iron assimilation by chelation
dppD, APG16658.1, APG20935.1, APG16659.1, APG16660.1 -> Glutathione transmembrane transporter activity, and Oligopeptide/dipeptide transporter, C-terminal region
APG19501.1, APG19502.1, APG19503.1, APG19504.1, APG19505.1 -> Mixed, incl. Nickel cation transport, and Dipeptide transmembrane transporter activity
nikA, nikB, nikC, nikD, nikE -> Nickel cation transmembrane transporter activity, and Bacterial extracellular solute-binding proteins, family 5 Middle
A3780_11210, APG18094.1, APG18095.1, APG18096.1, APG18097.1, APG18098.1 -> Mixed, incl. Bioluminescence, and Carboxymuconolactone decarboxylase family
uvrB, mfd, cho, ruvB, ruvA, ruvC, uvrC, ligA, ligB, rep, uvrD, uvrA -> Nucleotide excision repair, and Holliday junction resolvase complex
APG20897.1, APG16036.1, APG20898.1, APG16134.1, APG16292.1, APG16293.1, APG16294.1, APG16295.1, APG16296.1, artP, gltK, APG17211.1, APG17212.1, glnQ, glnP, glnH, APG17415.1, artM, artQ, APG17418.1, artP-2, APG17713.1, APG17714.1, APG17715.1, APG17716.1, APG17815.1, APG17816.1, APG20995.1, APG18078.1, APG18079.1, APG18080.1, glnQ-2, APG18209.1, yecC, tcyL, tcyJ, hisP, APG19001.1, APG19002.1, hisJ, argT, APG19098.1, APG19099.1, APG19100.1, APG19101.1, APG19329.1, APG19330.1, speB, APG20180.1, APG20181.1, APG20182.1, APG20183.1, APG20386.1, APG20387.1, APG20388.1, APG21134.1, APG20892.1, APG21135.1 -> Amino acid transport
APG20897.1, APG16036.1, APG20898.1, APG16134.1, APG16294.1, artP, gltK, APG17211.1, APG17212.1, glnQ, glnP, glnH, APG17415.1, artM, artQ, APG17418.1, artP-2, APG17713.1, APG17714.1, APG17715.1, APG17716.1, APG17815.1, APG17816.1, APG20995.1, APG18078.1, APG18079.1, APG18080.1, glnQ-2, APG18209.1, yecC, tcyL, tcyJ, hisP, APG19001.1, APG19002.1, hisJ, argT, APG19098.1, APG19099.1, APG19100.1, APG19101.1, APG20180.1, APG20181.1, APG20182.1, APG20183.1, APG20386.1, APG20387.1, APG20388.1, APG21134.1, APG20892.1, APG21135.1 -> Amino acid transport
APG20897.1, APG16036.1, APG20898.1, APG16134.1, APG16294.1, artP, gltK, APG17211.1, APG17212.1, glnQ, glnP, glnH, APG17415.1, artM, artQ, APG17418.1, artP-2, APG17713.1, APG17714.1, APG17715.1, APG17716.1, APG17815.1, APG17816.1, APG20995.1, APG18209.1, yecC, tcyL, tcyJ, hisP, APG19001.1, APG19002.1, hisJ, argT, APG19098.1, APG19099.1, APG19100.1, APG19101.1, APG20386.1, APG20387.1, APG20388.1, APG21134.1, APG20892.1, APG21135.1 -> Amino acid transport
APG20897.1, APG16036.1, APG20898.1, APG16134.1, APG16294.1, artP, gltK, APG17211.1, APG17212.1, glnQ, glnP, glnH, APG17415.1, artM, artQ, APG17418.1, artP-2, APG17713.1, APG17714.1, APG17715.1, APG17716.1, APG17815.1, APG17816.1, APG20995.1, APG18209.1, yecC, tcyL, tcyJ, hisP, APG19001.1, APG19002.1, hisJ, argT, APG19098.1, APG19099.1, APG19100.1, APG19101.1 -> Amino acid transport
APG16294.1, artP, gltK, APG17211.1, APG17212.1, glnQ, glnP, glnH, APG17415.1, artM, artQ, APG17418.1, artP-2, APG17713.1, APG17714.1, APG17715.1, APG17716.1, APG17815.1, APG17816.1, APG20995.1 -> Mixed, incl. Ligand-gated channel activity, and ABC-type amino acid transporter activity
artP, gltK, APG17211.1, APG17212.1, glnQ, glnP, glnH, APG17713.1, APG17714.1, APG17715.1, APG17716.1, APG17815.1, APG17816.1, APG20995.1 -> Mixed, incl. ABC-type amino acid transporter activity, and Bacterial periplasmic substrate-binding proteins
artP, gltK, APG17211.1, APG17212.1, APG17713.1, APG17714.1, APG17715.1, APG17716.1 -> Mixed, incl. Aspartate binding, and ABC-type amino acid transporter activity
glnQ, glnP, glnH, APG17815.1, APG17816.1, APG20995.1 -> Ligand-gated channel activity, and ABC-type amino acid transporter activity
uvrB, mfd, cho, uvrC, uvrA -> Excinuclease repair complex
APG16294.1, APG17415.1, artM, artQ, APG17418.1, artP-2 -> Mixed, incl. Ligand-gated channel activity, and ABC-type amino acid transporter activity
APG20897.1, APG16036.1, APG20898.1, APG16134.1, APG18209.1, yecC, tcyL, tcyJ, hisP, APG19001.1, APG19002.1, hisJ, argT, APG19098.1, APG19099.1, APG19100.1, APG19101.1 -> Mixed, incl. Bacterial periplasmic substrate-binding proteins, and ABC-type amino acid transporter activity
APG16134.1, APG18209.1, hisP, APG19001.1, APG19002.1, hisJ, argT -> Mixed, incl. Amino acid binding, and Ligand-gated channel activity
APG20897.1, APG16036.1, APG20898.1, yecC, tcyL, tcyJ -> Ligand-gated channel activity, and ABC-type amino acid transporter activity
APG18078.1, APG18079.1, APG18080.1, glnQ-2, APG20180.1, APG20181.1, APG20182.1, APG20183.1 -> Mixed, incl. Aspartate binding, and ABC-type amino acid transporter activity
APG20909.1, APG16127.1, APG16128.1, APG16129.1, APG16130.1, APG16131.1 -> Mixed, incl. Glyoxalase-like domain, and Ligand-gated channel activity
APG18131.1, APG18132.1, APG18133.1, APG18134.1, APG18135.1 -> Ligand-gated channel activity, and Acetyltransferase (GNAT) family
hpxZ, APG17542.1, hpxX, hpxW, hpxU, APG17546.1, APG17547.1, APG20983.1, APG17548.1, APG17549.1, hpxK -> Mostly uncharacterized, incl. succinate-CoA ligase complex, and Gamma-glutamyltranspeptidase
APG17546.1, APG17547.1, APG20983.1, APG17548.1, APG17549.1, hpxK -> Mixed, incl. Allantoate deiminase activity, and Microbody
hpxZ, APG17542.1, hpxX, hpxW, hpxU -> Mixed, incl. succinate-CoA ligase complex, and Gamma-glutamyltranspeptidase
APG16085.1, APG16086.1, rbsA, alsC, alsA, alsB, ytfQ, APG16223.1, APG16224.1, yjfF, APG17115.1, APG20959.1, APG17116.1, APG17117.1, APG17138.1, APG17139.1, APG17140.1, APG17141.1, APG17142.1, APG17579.1, APG17580.1, APG17581.1, APG17582.1, APG17583.1, APG17584.1, araH, araG, APG18623.1, mglC, mglA, mglB, xylF, xylG, APG20473.1, rbsD, rbsA-2, rbsC, rbsB, rbsK-2, rbsR, APG20678.1, APG20679.1, APG20680.1, rhaS -> Mixed, incl. Branched-chain amino acid transport system / permease component, and Periplasmic binding protein domain
